7-cyano-7-deazaguanine biosynthesis in Methanobrevibacter gottschalkii DSM 11977

Class: Purine metabolism. Proteins placed by automatic annotation (unreviewed entries).

Member: 7-carboxy-7-deazaguanine synthase (EC 4.3.99.3). Genes: queE (EDC42_0197, A0A3N5B5I2)
  6-carboxy-5,6,7,8-tetrahydropterin + H(+) = 7-carboxy-7-carbaguanine + NH4(+) [RHEA:27974]
Member: 7-cyano-7-deazaguanine synthase (EC 6.3.4.20). Genes: queC (EDC42_0079, A0A3N5B624)
  7-carboxy-7-carbaguanine + NH4(+) + 2 ATP = 7-cyano-7-carbaguanine + 2 AMP + 2 diphosphate + 2 H(+) [RHEA:27982]
